EMBL GEMs Streptomyces wuyuanensis CGMCC 4 7042: Nitrogen metabolism
Organism: Streptomyces wuyuanensis CGMCC 4 7042
7 reactions and 7 genes.
The model file names no subsystems; reactions are grouped by the subsystem or pathway that their identifiers have in BiGG, VMH, KEGG or MetaCyc, so a group may be only a fragment of its pathway.

reaction | equation | compartment | EC | gene rule | PMID
ALLTN: Allantoinase | Allantoin + H2O => Allantoate + H+ | cytosol | 3.5.2.5 | allB or WP_093657653.1 | -
GLYCL_2: GLYCL 2 | CO2 + 5,10-Methylenetetrahydrofolate + NADH + Ammonium => Glycine + NAD+ + 5,6,7,8-Tetrahydrofolate | cytosol | 2.1.2.10 | gcvT | -
H2CO3D: Carboxylic acid dissociation | CO2 + H2O <=> Carbonic acid | cytosol | - | BLT82_RS06455 or BLT82_RS06450 | -
NO3R1bpp: Nitrate reductase (Ubiquinol-8) | Ubiquinol-8 [cytosol] + Nitrate [periplasm] => Ubiquinone-8 [cytosol] + H2O [periplasm] + Nitrite [periplasm] | several | - | - | -
NODOx: Nitric oxide dioxygenase | NADH + 2 Nitric oxide + 2 O2 => H+ + NAD+ + 2 Nitrate | cytosol | 1.14.12.17 | BLT82_RS23465 | -
NODOy: Nitric oxide dioxygenase | NADPH + 2 Nitric oxide + 2 O2 => H+ + NADP+ + 2 Nitrate | cytosol | 1.14.12.17 | BLT82_RS23465 | -
UGLYCH: Ureidoglycolate hydrolase | 2 H+ + H2O + (-)-Ureidoglycolate => CO2 + Glyoxylate + 2 Ammonium | cytosol | 3.5.3.19 | BLT82_RS07595 | -